# Ascorbate and aldarate metabolism - Synechococcus elongatus PCC 7942 = FACHB-805
KEGG pathway syf00053
Organism: Synechococcus elongatus PCC 7942 = FACHB-805 (Prokaryotes > Bacteria > Cyanobacteriota > Synechococcus)
Genes are placed on KEGG's reference pathway by orthology. The organism may not use every step.
Class: Metabolism > Carbohydrate metabolism

Reactions
  UDP-glucose => UDP-glucuronate. UDP-glucose + H2O + 2 NAD+ <=> UDP-glucuronate + 2 NADH + 2 H+ (R00286, EC 1.1.1.22). Catalysed by UDPglucose 6-dehydrogenase: Synpcc7942_0973.
  D-Glucuronolactone <=> D-Glucarate. D-Glucuronolactone + NAD+ + 2 H2O <=> D-Glucarate + NADH + H+ (R02957, EC 1.2.1.3). Catalysed by aldehyde dehydrogenase (NAD+): Synpcc7942_0489.
  2,5-Dioxopentanoate <=> 2-Oxoglutarate. 2,5-Dioxopentanoate + NADP+ + H2O <=> 2-Oxoglutarate + NADPH + H+ (R00264, EC 1.2.1.3). Catalysed by aldehyde dehydrogenase (NAD+): Synpcc7942_0489.
